(R)-pantothenate biosynthesis in Micromonospora pattaloongensis

Class: Cofactor biosynthesis. Proteins placed by automatic annotation (unreviewed entries).

Sub-pathway: (R)-pantoate from 3-methyl-2-oxobutanoate
Step 1 of 2: 3-methyl-2-oxobutanoate hydroxymethyltransferase (EC 2.1.2.11). Genes: panB (SAMN05444365_10548, A0A1H3PV17)
  (6R)-5,10-methylene-5,6,7,8-tetrahydrofolate + 3-methyl-2-oxobutanoate + H2O = 2-dehydropantoate + (6S)-5,6,7,8-tetrahydrofolate [RHEA:11824]

Sub-pathway: beta-alanine from L-aspartate
Step 1 of 1: aspartate 1-decarboxylase (EC 4.1.1.11). Genes: panD (SAMN05444365_101724, A0A1H3H914)
  L-aspartate + H(+) = beta-alanine + CO2 [RHEA:19497]

Sub-pathway: (R)-pantothenate from (R)-pantoate and beta-alanine
Step 1 of 1: pantoate--beta-alanine ligase (AMP-forming) (EC 6.3.2.1). Genes: panC (SAMN05444365_101725, A0A1H3H8N6)
  (R)-pantoate + beta-alanine + ATP = (R)-pantothenate + AMP + diphosphate + H(+) [RHEA:10912]
